Organism: Malus domestica
Source: MapMan bin assignment (PLAZA 5.0)

Sugar efflux transporter (30):
MD17G1035200, MD03G1250600, MD11G1270800, MD14G1151300, MD14G1151400, MD09G1175800, MD05G1012200, MD06G1136500, MD14G1133400, MD06G1176800, MD14G1183000, MD05G1012300, MD05G1293300, MD16G1125300, MD06G1112000, MD14G1079800, MD10G1269100, MD10G1269400, MD05G1293200, MD11G1299200, MD10G1269300, MD12G1255000, MD06G1136600, MD10G1013100, MD04G1236000,
MD01G1215700, MD10G1012200, MD13G1124300, MD13G1166800, MD05G1293100

Protein (13):
MD17G1190800, MD09G1210100, MD15G1264200, MD14G1095200, MD14G1095100, MD12G1100900, MD15G1097500, MD05G1336700, MD08G1118000, MD09G1210200, MD09G1210300, MD02G1149600, MD17G1192400

Protein (2):
MD05G1122200, MD10G1124900

MapMan bin: Solute transport > carrier-mediated transport > TOC superfamily
Identifier: 24.2.6
Parent bin: Solute transport > carrier-mediated transport
Child terms with annotated genes: Solute transport > carrier-mediated transport > TOC superfamily > sugar efflux transporter (SWEET) (30); Solute transport > carrier-mediated transport > TOC superfamily > transport protein (TSUP) (13); Solute transport > carrier-mediated transport > TOC superfamily > transport protein (NiCoT) (2)
